Peptidoglycan biosynthesis in Candidatus Deianiraea vastatrix

Class: Cell wall biogenesis. Proteins placed by automatic annotation (unreviewed entries).

Member: UDP-N-acetylmuramate dehydrogenase (EC 1.3.1.98). Genes: murB (Deia_00526, A0A5B8XGK1)
  UDP-N-acetyl-alpha-D-muramate + NADP(+) = UDP-N-acetyl-3-O-(1-carboxyvinyl)-alpha-D-glucosamine + NADPH + H(+) [RHEA:12248]
Member: UDP-N-acetylmuramoyl-L-alanine--D-glutamate ligase (EC 6.3.2.9). Genes: murD (Deia_00791, A0A5B8XE10)
  UDP-N-acetyl-alpha-D-muramoyl-L-alanine + D-glutamate + ATP = UDP-N-acetyl-alpha-D-muramoyl-L-alanyl-D-glutamate + ADP + phosphate + H(+) [RHEA:16429]
Member: UDP-N-acetylglucosamine 1-carboxyvinyltransferase (EC 2.5.1.7). Genes: murA (Deia_00561, A0A5B8XEF3)
  phosphoenolpyruvate + UDP-N-acetyl-alpha-D-glucosamine = UDP-N-acetyl-3-O-(1-carboxyvinyl)-alpha-D-glucosamine + phosphate [RHEA:18681]
Member: UDP-N-acetylmuramate--L-alanine ligase (EC 6.3.2.8). Genes: murC (Deia_00636, A0A5B8XDX6)
  UDP-N-acetyl-alpha-D-muramate + L-alanine + ATP = UDP-N-acetyl-alpha-D-muramoyl-L-alanine + ADP + phosphate + H(+) [RHEA:23372]
Member: UDP-N-acetylmuramoyl-L-alanyl-D-glutamate--2,6-diaminopimelate ligase (EC 6.3.2.13). Genes: murE (Deia_00788, A0A5B8XF19)
  UDP-N-acetyl-alpha-D-muramoyl-L-alanyl-D-glutamate + meso-2,6-diaminopimelate + ATP = UDP-N-acetyl-alpha-D-muramoyl-L-alanyl-gamma-D-glutamyl-meso-2,6-diaminopimelate + ADP + phosphate + H(+) [RHEA:23676]
Member: peptidoglycan glycosyltransferase (EC 2.4.99.28). Genes: Deia_00018 (A0A5B8XBV3)
  [GlcNAc-(1->4)-Mur2Ac(oyl-L-Ala-gamma-D-Glu-L-Lys-D-Ala-D-Ala)](n)-di-trans,octa-cis-undecaprenyl diphosphate + beta-D-GlcNAc-(1->4)-Mur2Ac(oyl-L-Ala-gamma-D-Glu-L-Lys-D-Ala-D-Ala)-di-trans,octa-cis-undecaprenyl diphosphate = [GlcNAc-(1->4)-Mur2Ac(oyl-L-Ala-gamma-D-Glu-L-Lys-D-Ala-D-Ala)](n+1)-di-trans,octa-cis-undecaprenyl diphosphate + di-trans,octa-cis-undecaprenyl diphosphate + H(+) [RHEA:23708]
Member: UDP-N-acetylmuramoyl-tripeptide--D-alanyl-D-alanine ligase (EC 6.3.2.10). Genes: murF (Deia_00594, A0A5B8XDJ0)
  D-alanyl-D-alanine + UDP-N-acetyl-alpha-D-muramoyl-L-alanyl-gamma-D-glutamyl-meso-2,6-diaminopimelate + ATP = UDP-N-acetyl-alpha-D-muramoyl-L-alanyl-gamma-D-glutamyl-meso-2,6-diaminopimeloyl-D-alanyl-D-alanine + ADP + phosphate + H(+) [RHEA:28374]
Member: phospho-N-acetylmuramoyl-pentapeptide-transferase (EC 2.7.8.13). Genes: mraY (Deia_00876, A0A5B8XEG6)
  UDP-N-acetyl-alpha-D-muramoyl-L-alanyl-gamma-D-glutamyl-meso-2,6-diaminopimeloyl-D-alanyl-D-alanine + di-trans,octa-cis-undecaprenyl phosphate = di-trans,octa-cis-undecaprenyl diphospho-N-acetyl-alpha-D-muramoyl-L-alanyl-D-glutamyl-meso-2,6-diaminopimeloyl-D-alanyl-D-alanine + UMP [RHEA:28386]
Member: undecaprenyldiphospho-muramoylpentapeptide beta-N-acetylglucosaminyltransferase (EC 2.4.1.227). Genes: murG (Deia_00030, A0A5B8XEL0)
  di-trans,octa-cis-undecaprenyl diphospho-N-acetyl-alpha-D-muramoyl-L-alanyl-D-glutamyl-meso-2,6-diaminopimeloyl-D-alanyl-D-alanine + UDP-N-acetyl-alpha-D-glucosamine = di-trans,octa-cis-undecaprenyl diphospho-[N-acetyl-alpha-D-glucosaminyl-(1->4)]-N-acetyl-alpha-D-muramoyl-L-alanyl-D-glutamyl-meso-2,6-diaminopimeloyl-D-alanyl-D-alanine + UDP + H(+) [RHEA:31227]
Other members. Genes: murJ (Deia_00305, A0A5B8XCR9)
